Protoporphyrin-IX biosynthesis in Callorhinchus milii

Class: Porphyrin-containing compound metabolism. Proteins placed by automatic annotation (unreviewed entries).

Sub-pathway: 5-aminolevulinate from glycine
Step 1 of 1: 5-aminolevulinate synthase (EC 2.3.1.37). Genes: V9KKP0, V9LC76, alas1 (A0A4W3GNC5)
  succinyl-CoA + glycine + H(+) = 5-aminolevulinate + CO2 + CoA [RHEA:12921]

Sub-pathway: coproporphyrinogen-III from 5-aminolevulinate
Step 1 of 4: porphobilinogen synthase (EC 4.2.1.24). Genes: V9KT35, alad (A0A4W3IZ66)
  2 5-aminolevulinate = porphobilinogen + 2 H2O + H(+) [RHEA:24064]
Step 2 of 4: hydroxymethylbilane synthase (EC 2.5.1.61). Genes: V9KQV7
  4 porphobilinogen + H2O = hydroxymethylbilane + 4 NH4(+) [RHEA:13185]
Step 3 of 4: uroporphyrinogen-III synthase (EC 4.2.1.75). Genes: V9KKY1, V9L781, uros (A0A4W3HHU7)
  hydroxymethylbilane = uroporphyrinogen III + H2O [RHEA:18965]
Step 4 of 4: uroporphyrinogen decarboxylase (EC 4.1.1.37). Genes: V9KX65, urod (A0A4W3I196)
  uroporphyrinogen III + 4 H(+) = coproporphyrinogen III + 4 CO2 [RHEA:19865]
  uroporphyrinogen I + 4 H(+) = coproporphyrinogen I + 4 CO2 [RHEA:31239]

Sub-pathway: protoporphyrinogen-IX from coproporphyrinogen-III (O2 route)
Step 1 of 1: coproporphyrinogen oxidase (EC 1.3.3.3). Genes: V9L324, ENSCMIG00000012862.1 (A0A4W3IU46)
  coproporphyrinogen III + O2 + 2 H(+) = protoporphyrinogen IX + 2 CO2 + 2 H2O [RHEA:18257]

Sub-pathway: protoporphyrin-IX from protoporphyrinogen-IX
Step 1 of 1: protoporphyrinogen oxidase (EC 1.3.3.4). Genes: V9KNB8, V9L0T8, ppox (A0A4W3GCD0)
  protoporphyrinogen IX + 3 O2 = protoporphyrin IX + 3 H2O2 [RHEA:25576]

Not placed at a step:
Other members. Genes: ppox (A0A4W3GDM6), alas1 (A0A4W3GPA9), LOC103190927 (A0A4W3HN48)
